# Ribosome - Acinetobacter lwoffii
KEGG pathway alw03010
Organism: Acinetobacter lwoffii (Prokaryotes > Bacteria > other Gammaproteobacteria > Acinetobacter)
Projected from a reference pathway through KEGG orthologs, so not all of it need apply to this organism.
Class: Genetic Information Processing > Translation

## Genes
- rpsA (FOB21_03070): 30S ribosomal protein S1 [K02945]
- rpsB (FOB21_04615): 30S ribosomal protein S2 [K02967]
- rpsC (FOB21_07525): 30S ribosomal protein S3 [K02982]
- rpsD (FOB21_07435): 30S ribosomal protein S4 [K02986]
- rpsE (FOB21_07470): 30S ribosomal protein S5 [K02988]
- rpsF (FOB21_02810): 30S ribosomal protein S6 [K02990]
- rpsG (FOB21_13325): 30S ribosomal protein S7 [K02992]
- rpsH (FOB21_07485): 30S ribosomal protein S8 [K02994]
- rpsI (FOB21_06735): 30S ribosomal protein S9 [K02996]
- rpsJ (FOB21_07560): 30S ribosomal protein S10 [K02946]
- rpsK (FOB21_07440): 30S ribosomal protein S11 [K02948]
- rpsL (FOB21_13320): 30S ribosomal protein S12 [K02950]
- rpsM (FOB21_07445): 30S ribosomal protein S13 [K02952]
- rpsN (FOB21_07490): 30S ribosomal protein S14 [K02954]
- rpsO (FOB21_11455): 30S ribosomal protein S15 [K02956]
- rpsP (FOB21_07925): 30S ribosomal protein S16 [K02959]
- rpsQ (FOB21_07510): 30S ribosomal protein S17 [K02961]
- rpsR (FOB21_02815): 30S ribosomal protein S18 [K02963]
- rpsS (FOB21_07535): 30S ribosomal protein S19 [K02965]
- rpsT (FOB21_16650): 30S ribosomal protein S20 [K02968]
- rpsU (FOB21_15965): 30S ribosomal protein S21 [K02970]
- rplA (FOB21_11285): 50S ribosomal protein L1 [K02863]
- rplB (FOB21_07540): 50S ribosomal protein L2 [K02886]
- rplC (FOB21_07555): 50S ribosomal protein L3 [K02906]
- rplD (FOB21_07550): 50S ribosomal protein L4 [K02926]
- rplE (FOB21_07495): 50S ribosomal protein L5 [K02931]
- rplF (FOB21_07480): 50S ribosomal protein L6 [K02933]
- rplL (FOB21_11295): 50S ribosomal protein L7/L12 [K02935]
- rplI (FOB21_02820): 50S ribosomal protein L9 [K02939]
- rplJ (FOB21_11290): 50S ribosomal protein L10 [K02864]
- rplK (FOB21_11280): 50S ribosomal protein L11 [K02867]
- rplM (FOB21_06730): 50S ribosomal protein L13 [K02871]
- rplN (FOB21_07505): 50S ribosomal protein L14 [K02874]
- rplO (FOB21_07460): 50S ribosomal protein L15 [K02876]
- rplP (FOB21_07520): 50S ribosomal protein L16 [K02878]
- rplQ (FOB21_07425): 50S ribosomal protein L17 [K02879]
- rplR (FOB21_07475): 50S ribosomal protein L18 [K02881]
- rplS (FOB21_07910): 50S ribosomal protein L19 [K02884]
- rplT (FOB21_12710): 50S ribosomal protein L20 [K02887]
- rplU (FOB21_05750): 50S ribosomal protein L21 [K02888]
- rplV (FOB21_07530): 50S ribosomal protein L22 [K02890]
- rplW (FOB21_07545): 50S ribosomal protein L23 [K02892]
- rplX (FOB21_07500): 50S ribosomal protein L24 [K02895]
- rplY (FOB21_05615): 50S ribosomal protein L25 [K02897]
- rpmA (FOB21_05745): 50S ribosomal protein L27 [K02899]
- rpmB (FOB21_11995): 50S ribosomal protein L28 [K02902]
- rpmC (FOB21_07515): 50S ribosomal protein L29 [K02904]
- rpmD (FOB21_07465): 50S ribosomal protein L30 [K02907]
- rpmE (FOB21_15540): 50S ribosomal protein L31 [K02909]
- FOB21_07750: type B 50S ribosomal protein L31 [K02909]
- rpmF (FOB21_13255): 50S ribosomal protein L32 [K02911]
- rpmG (FOB21_11990): 50S ribosomal protein L33 [K02913]
- rpmH (FOB21_09980): 50S ribosomal protein L34 [K02914]
- rpmI (FOB21_12705): 50S ribosomal protein L35 [K02916]
- rpmJ (FOB21_07450): 50S ribosomal protein L36 [K02919]
- FOB21_06775: 16S ribosomal RNA [K01977]
- FOB21_07130: 16S ribosomal RNA [K01977]
- FOB21_08680: 16S ribosomal RNA [K01977]
- FOB21_12835: 16S ribosomal RNA [K01977]
- FOB21_10115: 16S ribosomal RNA [K01977]
- FOB21_02320: 16S ribosomal RNA [K01977]
- FOB21_09870: 16S ribosomal RNA [K01977]
- FOB21_10130: 23S ribosomal RNA [K01980]
- FOB21_09855: 23S ribosomal RNA [K01980]
- FOB21_06760: 23S ribosomal RNA [K01980]
- FOB21_12850: 23S ribosomal RNA [K01980]
- FOB21_07115: 23S ribosomal RNA [K01980]
- FOB21_08665: 23S ribosomal RNA [K01980]
- FOB21_02305: 23S ribosomal RNA [K01980]
- rrf (FOB21_09850): 5S ribosomal RNA [K01985]
- rrf (FOB21_08660): 5S ribosomal RNA [K01985]
- rrf (FOB21_12855): 5S ribosomal RNA [K01985]
- rrf (FOB21_10135): 5S ribosomal RNA [K01985]
- rrf (FOB21_07110): 5S ribosomal RNA [K01985]
- rrf (FOB21_06755): 5S ribosomal RNA [K01985]
- rrf (FOB21_02300): 5S ribosomal RNA [K01985]
